# beta-Alanine metabolism - Yersinia mollaretii
KEGG pathway ymo00410
Organism: Yersinia mollaretii (Prokaryotes > Bacteria > Enterobacteria > Yersinia)
Derived from the reference map by orthology, which does not show that the pathway is active here.
Class: Metabolism > Metabolism of other amino acids

## Reactions
  Propenoyl-CoA <=> 3-Hydroxypropionyl-CoA. 3-Hydroxypropionyl-CoA <=> Propenoyl-CoA + H2O (R03045, EC 4.2.1.17). Catalysed by 3-hydroxyacyl-CoA dehydrogenase / enoyl-CoA hydratase / 3-hydroxybutyryl-CoA epimerase: fadJ (HRD69_18705); 3-hydroxyacyl-CoA dehydrogenase / enoyl-CoA hydratase / 3-hydroxybutyryl-CoA epimerase / enoyl-CoA isomerase: fadB (HRD69_03830).
  3-Oxopropanoate => Acetyl-CoA. 3-Oxopropanoate + CoA + NAD+ <=> Acetyl-CoA + CO2 + NADH + H+ (R00705, EC 1.2.1.18, 1.2.1.27). Catalysed by malonate-semialdehyde dehydrogenase (acetylating) / methylmalonate-semialdehyde dehydrogenase: HRD69_06300.
  3-Oxopropanoate => Acetyl-CoA. 3-Oxopropanoate + CoA + NADP+ <=> Acetyl-CoA + CO2 + NADPH + H+ (R00706, EC 1.2.1.18). Catalysed by malonate-semialdehyde dehydrogenase (acetylating) / methylmalonate-semialdehyde dehydrogenase: HRD69_06300.
  beta-Alanine => Pantothenate. ATP + (R)-Pantoate + beta-Alanine <=> AMP + Diphosphate + Pantothenate (R02473, EC 6.3.2.1). Catalysed by pantoate--beta-alanine ligase: panC (HRD69_09365).
  L-Aspartate => beta-Alanine. L-Aspartate <=> beta-Alanine + CO2 (R00489, EC 4.1.1.11, 4.1.1.15). Catalysed by aspartate 1-decarboxylase: panD (HRD69_09345); glutamate decarboxylase: HRD69_15790.
  3-Ureidopropionate <=> beta-Alanine. 3-Ureidopropionate + H2O <=> beta-Alanine + CO2 + Ammonia (R00905, EC 3.5.1.6). Catalysed by beta-ureidopropionase / N-carbamoyl-L-amino-acid hydrolase: HRD69_09850.

## Compounds on the reference map, across all species
Acetyl-CoA; L-Aspartate; Malonyl-CoA; beta-Alanine; Propanoyl-CoA; Uracil; L-Histidine; 3-Oxopropanoate; Spermidine; 4-Aminobutanoate; Malonate; Carnosine; 5,6-Dihydrouracil; 4-Aminobutyraldehyde; Spermine; Propynoate; Pantothenate; Propenoyl-CoA; 1,3-Diaminopropane; 3-Hydroxypropanoate; N-Acetyl-beta-alanine; beta-Alanyl-N(pi)-methyl-L-histidine; beta-Alanyl-CoA; 3-Ureidopropionate; D-4'-Phosphopantothenate; Quinolinate; beta-Alanyl-L-arginine; beta-Alanyl-L-lysine; 3-Aminopropanal; 3-Hydroxypropionyl-CoA; beta-Nitropropanoate; 3-Aminopropiononitrile

## Related pathways
  Fatty acid biosynthesis; Pyrimidine metabolism; Alanine, aspartate and glutamate metabolism; Arginine and proline metabolism; Cyanoamino acid metabolism; Propanoate metabolism; Pantothenate and CoA biosynthesis
